Riboflavin biosynthesis in Candidatus Chloroploca asiatica

Class: Cofactor biosynthesis. Proteins placed by automatic annotation (unreviewed entries).

Sub-pathway: 5-amino-6-(D-ribitylamino)uracil from GTP
Step 1 of 4: GTP cyclohydrolase II (EC 3.5.4.25). Genes: ribA (A9Q02_05680, A0A2H3KNJ1)
  GTP + 4 H2O = 2,5-diamino-6-hydroxy-4-(5-phosphoribosylamino)-pyrimidine + formate + 2 phosphate + 3 H(+) [RHEA:23704]

Not placed at a step:
Other members. Genes: A9Q02_05700 (A0A2H3L3B9)
